Organism: Saltatorellus ferox. Proteins placed by automatic annotation (unreviewed entries).

Sub-pathway: L-seryl-tRNA(Sec) from L-serine and tRNA(Sec)
Step 1 of 1: serine--tRNA ligase (EC 6.1.1.11). Genes: serS (Poly30_26520, A0A518EST1)
  tRNA(Ser) + L-serine + ATP = L-seryl-tRNA(Ser) + AMP + diphosphate + H(+) [RHEA:12292]
  tRNA(Sec) + L-serine + ATP = L-seryl-tRNA(Sec) + AMP + diphosphate + H(+) [RHEA:42580]

Sub-pathway: selenocysteinyl-tRNA(Sec) from L-seryl-tRNA(Sec) (bacterial route)
Step 1 of 1: L-seryl-tRNA(Sec) selenium transferase (EC 2.9.1.1). Genes: selA (Poly30_36520, A0A518EVJ6)
  L-seryl-tRNA(Sec) + selenophosphate + H(+) = L-selenocysteinyl-tRNA(Sec) + phosphate [RHEA:22728]

Pathway: selenocysteinyl-tRNA(Sec) biosynthesis (aminoacyl-trna biosynthesis) in Saltatorellus ferox.
